Pathway: Tryptophan metabolism - Pochonia chlamydosporia
KEGG pathway pchm00380
Organism: Pochonia chlamydosporia (Eukaryotes > Fungi > Ascomycetes > Sordariomycetes)
Projected from a reference pathway through KEGG orthologs, so not all of it need apply to this organism.
Only part of this genome's gene assignments is listed here.
Class: Metabolism > Amino acid metabolism

[Tryptophan metabolism, tryptophan => kynurenine => 2-aminomuconate (module M00038, partly present)]
1) L-Tryptophan => L-Formylkynurenine. L-Tryptophan + Oxygen <=> L-Formylkynurenine (R00678, EC 1.13.11.52). Catalysed by indoleamine 2,3-dioxygenase: VFPPC_08814, VFPPC_09609, VFPPC_10339, VFPPC_11154, VFPPC_16145.
2) L-Formylkynurenine => L-Kynurenine. Reaction R01959.
3) L-Kynurenine => 3-Hydroxy-L-kynurenine. L-Kynurenine + Oxygen + NADPH + H+ <=> 3-Hydroxy-L-kynurenine + NADP+ + H2O (R01960, EC 1.14.13.9). Catalysed by kynurenine 3-monooxygenase: VFPPC_01120.
4) 3-Hydroxy-L-kynurenine => 3-Hydroxyanthranilate. 3-Hydroxy-L-kynurenine + H2O <=> 3-Hydroxyanthranilate + L-Alanine (R02668, EC 3.7.1.3). Catalysed by kynureninase: VFPPC_08815, VFPPC_11155, VFPPC_14764.
5) 3-Hydroxyanthranilate => 2-Amino-3-carboxymuconate semialdehyde. 3-Hydroxyanthranilate + Oxygen <=> 2-Amino-3-carboxymuconate semialdehyde (R02665, EC 1.13.11.6). Catalysed by 3-hydroxyanthranilate 3,4-dioxygenase: VFPPC_12729.
6) 2-Amino-3-carboxymuconate semialdehyde => 2-Aminomuconate semialdehyde. 2-Amino-3-carboxymuconate semialdehyde <=> 2-Aminomuconate semialdehyde + CO2 (R04323, EC 4.1.1.45). Catalysed by aminocarboxymuconate-semialdehyde decarboxylase: VFPPC_05107.
7) 2-Aminomuconate semialdehyde => 2-Aminomuconate. 2-Aminomuconate semialdehyde + NAD+ + H2O <=> 2-Aminomuconate + H+ + NADH (R03889, EC 1.2.1.32). Catalysed by aminomuconate-semialdehyde dehydrogenase: VFPPC_05108.

[Further reactions]
* 5-Hydroxy-L-tryptophan => Serotonin. 5-Hydroxy-L-tryptophan <=> Serotonin + CO2 (R02701, EC 4.1.1.28). Catalysed by aromatic-L-amino-acid/L-tryptophan decarboxylase: VFPPC_03605.
* L-Tryptophan => Tryptamine. L-Tryptophan <=> Tryptamine + CO2 (R00685, EC 4.1.1.105, 4.1.1.28). Catalysed by aromatic-L-amino-acid/L-tryptophan decarboxylase: VFPPC_03605.
* 3-Hydroxyanthranilate => Cinnavalininate. 2 3-Hydroxyanthranilate + 4 Oxygen <=> Cinnavalininate + 2 Superoxide + 2 Hydrogen peroxide + 2 H+ (R02670, EC 1.11.1.21, 1.11.1.6). Catalysed by catalase: VFPPC_02793, VFPPC_02922, VFPPC_03196, VFPPC_03636, VFPPC_09308, VFPPC_09651; catalase-peroxidase: VFPPC_00034.
* Indole-3-acetaldehyde => Indole-3-acetate. Indole-3-acetaldehyde + NAD+ + H2O <=> Indole-3-acetate + NADH + H+ (R02678, EC 1.2.1.3). Catalysed by aldehyde dehydrogenase (NAD+): VFPPC_00069, VFPPC_00882, VFPPC_02061, VFPPC_02636, VFPPC_04116, VFPPC_07157, VFPPC_09723, VFPPC_13519, VFPPC_16708, VFPPC_16943.
* L-Tryptophan => Indolepyruvate. L-Tryptophan + H2O + Oxygen <=> Indolepyruvate + Ammonia + Hydrogen peroxide (R00677, EC 1.4.3.2). Catalysed by L-amino-acid oxidase: VFPPC_04412, VFPPC_11256.
* (Indol-3-yl)acetamide => Indole-3-acetate. (Indol-3-yl)acetamide + H2O <=> Indole-3-acetate + Ammonia (R03096, EC 3.5.1.4). Catalysed by amidase: VFPPC_00041, VFPPC_00203, VFPPC_00850, VFPPC_01727, VFPPC_01822, VFPPC_03795, VFPPC_03854, VFPPC_06514, VFPPC_06520, VFPPC_06966, VFPPC_07278, VFPPC_07510, VFPPC_08816, VFPPC_09152, VFPPC_10824, VFPPC_10845, VFPPC_11083, VFPPC_12390, VFPPC_13455, VFPPC_15732, VFPPC_16753.
* 3-Indoleacetonitrile => Indole-3-acetate. 3-Indoleacetonitrile + 2 H2O <=> Indole-3-acetate + Ammonia (R03093, EC 3.5.5.1). Catalysed by nitrilase: VFPPC_03171, VFPPC_11707.
* L-Formylkynurenine => Formylanthranilate. L-Formylkynurenine + H2O <=> Formylanthranilate + L-Alanine (R03936, EC 3.7.1.3). Catalysed by kynureninase: VFPPC_08815, VFPPC_11155, VFPPC_14764.
* L-Kynurenine => Anthranilate. L-Kynurenine + H2O <=> Anthranilate + L-Alanine (R00987, EC 3.7.1.3). Catalysed by kynureninase: VFPPC_08815, VFPPC_11155, VFPPC_14764.
* L-Kynurenine => 4-(2-Aminophenyl)-2,4-dioxobutanoate. L-Kynurenine + 2-Oxoglutarate <=> 4-(2-Aminophenyl)-2,4-dioxobutanoate + L-Glutamate (R01956, EC 2.6.1.7). Catalysed by kynurenine aminotransferase: VFPPC_02089.
* 3-Hydroxy-L-kynurenine => 4-(2-Amino-3-hydroxyphenyl)-2,4-dioxobutanoate. 3-Hydroxy-L-kynurenine + 2-Oxoglutarate <=> 4-(2-Amino-3-hydroxyphenyl)-2,4-dioxobutanoate + L-Glutamate (R04171, EC 2.6.1.7). Catalysed by kynurenine aminotransferase: VFPPC_02089.
* 3-Hydroxykynurenamine => 4,8-Dihydroxyquinoline. 3-Hydroxykynurenamine + Oxygen <=> 4,8-Dihydroxyquinoline + Ammonia + Hydrogen peroxide (R04907, EC 1.4.3.4). Catalysed by monoamine oxidase: VFPPC_04894, VFPPC_05708, VFPPC_10257, VFPPC_17893.
* 2-Oxoadipate => Glutaryl-CoA. 2-Oxoadipate + CoA + NAD+ <=> Glutaryl-CoA + CO2 + NADH + H+ (R01933, EC 1.2.1.-). Catalysed by dihydrolipoyl dehydrogenase: VFPPC_08178; 2-oxoglutarate dehydrogenase E2 component (dihydrolipoamide succinyltransferase): VFPPC_08194.
* Glutaryl-CoA => Crotonoyl-CoA. Glutaryl-CoA + Electron-transferring flavoprotein <=> Crotonoyl-CoA + Reduced electron-transferring flavoprotein + CO2 (R02488, EC 1.3.8.6). Catalysed by glutaryl-CoA dehydrogenase: VFPPC_07748.
* Crotonoyl-CoA => (S)-3-Hydroxybutanoyl-CoA. (S)-3-Hydroxybutanoyl-CoA <=> Crotonoyl-CoA + H2O (R03026, EC 4.2.1.17). Catalysed by enoyl-CoA hydratase: VFPPC_02740.
* Acetoacetyl-CoA => Acetyl-CoA. 2 Acetyl-CoA <=> CoA + Acetoacetyl-CoA (R00238, EC 2.3.1.9). Catalysed by acetyl-CoA C-acetyltransferase: VFPPC_05244, VFPPC_06218, VFPPC_09682, VFPPC_11635.
* 5-Hydroxy-L-tryptophan => 5-Hydroxy-N-formylkynurenine. 5-Hydroxy-L-tryptophan + Oxygen <=> 5-Hydroxy-N-formylkynurenine (R02702, EC 1.13.11.52). Catalysed by indoleamine 2,3-dioxygenase: VFPPC_08814, VFPPC_09609, VFPPC_10339, VFPPC_11154, VFPPC_16145.
* 5-Hydroxykynurenine => 5-Hydroxykynurenamine. 5-Hydroxykynurenamine + CO2 <=> 5-Hydroxykynurenine (R04909, EC 4.1.1.28). Catalysed by aromatic-L-amino-acid/L-tryptophan decarboxylase: VFPPC_03605.
* 5-Hydroxykynurenamine => 4,6-Dihydroxyquinoline. 5-Hydroxykynurenamine + H2O + Oxygen <=> 4,6-Dihydroxyquinoline + Ammonia + Hydrogen peroxide + H2O (R04908, EC 1.4.3.4). Catalysed by monoamine oxidase: VFPPC_04894, VFPPC_05708, VFPPC_10257, VFPPC_17893.
* Serotonin => 5-Hydroxyindoleacetaldehyde. Serotonin + H2O + Oxygen <=> 5-Hydroxyindoleacetaldehyde + Ammonia + Hydrogen peroxide (R02908, EC 1.4.3.4). Catalysed by monoamine oxidase: VFPPC_04894, VFPPC_05708, VFPPC_10257, VFPPC_17893.
* 5-Hydroxyindoleacetaldehyde => 5-Hydroxyindoleacetate. 5-Hydroxyindoleacetaldehyde + NAD+ + H2O <=> 5-Hydroxyindoleacetate + H+ + NADH (R04903, EC 1.2.1.3). Catalysed by aldehyde dehydrogenase (NAD+): VFPPC_00069, VFPPC_00882, VFPPC_02061, VFPPC_02636, VFPPC_04116, VFPPC_07157, VFPPC_09723, VFPPC_13519, VFPPC_16708, VFPPC_16943.
* Serotonin => Formyl-5-hydroxykynurenamine. Serotonin + Oxygen <=> Formyl-5-hydroxykynurenamine (R02909, EC 1.13.11.52). Catalysed by indoleamine 2,3-dioxygenase: VFPPC_08814, VFPPC_09609, VFPPC_10339, VFPPC_11154, VFPPC_16145.
* Melatonin => Formyl-N-acetyl-5-methoxykynurenamine. Melatonin + Oxygen <=> Formyl-N-acetyl-5-methoxykynurenamine (R03628, EC 1.13.11.52). Catalysed by indoleamine 2,3-dioxygenase: VFPPC_08814, VFPPC_09609, VFPPC_10339, VFPPC_11154, VFPPC_16145.
* Melatonin => 6-Hydroxymelatonin. Melatonin + [Reduced NADPH---hemoprotein reductase] + Oxygen <=> 6-Hydroxymelatonin + [Oxidized NADPH---hemoprotein reductase] + H2O (R03629, EC 1.14.14.1). Catalysed by cytochrome P450 / NADPH-cytochrome P450 reductase: VFPPC_03563.
* Tryptamine => Indole-3-acetaldehyde. Tryptamine + H2O + Oxygen <=> Indole-3-acetaldehyde + Ammonia + Hydrogen peroxide (R02173, EC 1.4.3.4). Catalysed by monoamine oxidase: VFPPC_04894, VFPPC_05708, VFPPC_10257, VFPPC_17893.

[Other genes on the map]
* VFPPC_16183: aromatic aminotransferase Aro8 [K00838; EC 2.6.1.57, 2.6.1.39, 2.6.1.27, 2.6.1.5]
